Organism: Sulfodiicoccus acidiphilus. Proteins placed by automatic annotation (unreviewed entries).

Sub-pathway: L-valine from pyruvate
Step 1 of 4: acetolactate synthase (EC 2.2.1.6). Genes: HS1genome_2389 (A0A348B748)
  2 pyruvate + H(+) = (2S)-2-acetolactate + CO2 [RHEA:25249]
Step 2 of 4: ketol-acid reductoisomerase (NADP(+)) (EC 1.1.1.86); ketol-acid reductoisomerase [NAD(P)(+)] (EC 1.1.1.383); ketol-acid reductoisomerase (NAD(+)) (EC 1.1.1.382). Genes: ilvC (HS1genome_2391, A0A348B750)
  (2R)-2,3-dihydroxy-3-methylbutanoate + NADP(+) = (2S)-2-acetolactate + NADPH + H(+) [RHEA:22068]
  (2R,3R)-2,3-dihydroxy-3-methylpentanoate + NADP(+) = (S)-2-ethyl-2-hydroxy-3-oxobutanoate + NADPH + H(+) [RHEA:13493]
  (2R)-2,3-dihydroxy-3-methylbutanoate + NAD(+) = (2S)-2-acetolactate + NADH + H(+) [RHEA:30627]
Step 3 of 4: dihydroxy-acid dehydratase (EC 4.2.1.9). Genes: ilvD (HS1genome_1598, A0A348B4V7)
  (2R,3R)-2,3-dihydroxy-3-methylpentanoate = (S)-3-methyl-2-oxopentanoate + H2O [RHEA:27694]
  (2R)-2,3-dihydroxy-3-methylbutanoate = 3-methyl-2-oxobutanoate + H2O [RHEA:24809]

Not placed at a step:
Other members. Genes: HS1genome_1452 (A0A348B4G1)

Pathway: L-valine biosynthesis (amino-acid biosynthesis) in Sulfodiicoccus acidiphilus.
